A KEGG organism pathway
Organism: Gimesia maris (Prokaryotes > Bacteria > Planctomycetota > Gimesia)
Genes are placed on KEGG's reference pathway by orthology. The organism may not use every step.

Reactions:
  Succinate + Quinone => Fumarate + Hydroquinone. Quinone + Succinate <=> Hydroquinone + Fumarate (R02164, EC 1.3.5.1). Catalysed by succinate dehydrogenase flavoprotein subunit: frdA (GmarT_12680); succinate dehydrogenase iron-sulfur subunit: frdB (GmarT_12690); succinate dehydrogenase cytochrome b subunit: GmarT_12670.
  Ubiquinone + NADH + H+ => Ubiquinol + NAD+. Ubiquinone + NADH + H+ + 4 H+ <=> Ubiquinol + NAD+ + 4 H+ (R11945, EC 7.1.1.2). Catalysed by NADH-quinone oxidoreductase subunit K: ndhE (GmarT_06700); NADH-quinone oxidoreductase subunit L: GmarT_06690, GmarT_38830; NADH-quinone oxidoreductase subunit M: nuoM_1 (GmarT_06680), nuoM_2 (GmarT_38840).

Other genes on the map:
  GmarT_04620: NADH dehydrogenase-like protein [K03885; EC 1.6.5.9]
  GmarT_49330: NADH dehydrogenase-like protein [K03885; EC 1.6.5.9]
  qcrB (GmarT_15160): Menaquinol-cytochrome c reductase cytochrome b subunit [K00412]
  petB (GmarT_24070): Cytochrome b6 [K00412]
  petC_1 (GmarT_15170): Cytochrome b6-f complex iron-sulfur subunit [K03886; EC 7.1.1.8]
  petC_2 (GmarT_24080): Cytochrome b6-f complex iron-sulfur subunit [K03886; EC 7.1.1.8]
  ctaB1 (GmarT_08550): Protoheme IX farnesyltransferase 1 [K02257; EC 2.5.1.141]
  GmarT_08530: hypothetical protein [K02277; EC 7.1.1.9]
  GmarT_56510: hypothetical protein [K02277; EC 7.1.1.9]
  ctaE_1 (GmarT_08540): Cytochrome c oxidase subunit 3 [K02276; EC 7.1.1.9]
  GmarT_56500: cytochrome o ubiquinol oxidase subunit III [K02276; EC 7.1.1.9]
  ctaE_2 (GmarT_56520): Cytochrome c oxidase subunit 3 [K02276; EC 7.1.1.9]
  coxN (GmarT_08570): Alternative cytochrome c oxidase subunit 1 [K02274; EC 7.1.1.9]
  caaA (GmarT_56530): Cytochrome c oxidase polypeptide I+III [K02274; EC 7.1.1.9]
  ctaD_1 (GmarT_15200): Cytochrome c oxidase subunit 1 [K15408; EC 7.1.1.9]
  ctaD_2 (GmarT_19130): Cytochrome c oxidase subunit 1 [K15408; EC 7.1.1.9]
  coxM (GmarT_08580): Alternative cytochrome c oxidase subunit 2 [K02275; EC 7.1.1.9]
  ctaC_1 (GmarT_15210): Cytochrome c oxidase subunit 2 precursor [K02275; EC 7.1.1.9]
  ctaC_2 (GmarT_19120): Cytochrome c oxidase subunit 2 precursor [K02275; EC 7.1.1.9]
  ctaC_3 (GmarT_56540): Cytochrome c oxidase subunit 2 precursor [K02275; EC 7.1.1.9]
  ctaA (GmarT_08560): Heme A synthase [K02259; EC 1.17.99.9]
  cydA (GmarT_50350): Cytochrome bd ubiquinol oxidase subunit 1 [K00425; EC 7.1.1.7]
  appB (GmarT_50360): Cytochrome bd-II ubiquinol oxidase subunit 2 [K00426; EC 7.1.1.7]
  atpA_1 (GmarT_18850): ATP synthase subunit alpha [K02111; EC 7.1.2.2, 7.2.2.1]
  atpA_2 (GmarT_30760): ATP synthase subunit alpha [K02111; EC 7.1.2.2, 7.2.2.1]
  atpD_1 (GmarT_18920): ATP synthase subunit beta [K02112; EC 7.1.2.2, 7.2.2.1]
  atpD_2 (GmarT_30780): ATP synthase subunit beta [K02112; EC 7.1.2.2, 7.2.2.1]
  atpG_1 (GmarT_18840): ATP synthase gamma chain, sodium ion specific [K02115]
  atpG_2 (GmarT_30770): ATP synthase gamma chain [K02115]
  atpH (GmarT_30750): ATP synthase subunit delta, sodium ion specific [K02113]
  GmarT_18910: F0F1 ATP synthase subunit epsilon [K02114]
  atpC (GmarT_30790): ATP synthase epsilon chain, sodium ion specific [K02114]
  atpB_1 (GmarT_18880): ATP synthase subunit a [K02108]
  atpB_2 (GmarT_30720): ATP synthase subunit a [K02108]
  atpF_1 (GmarT_18860): ATP synthase subunit b [K02109]
  atpF_2 (GmarT_30740): ATP synthase subunit b precursor [K02109]
  atpE_1 (GmarT_18870): ATP synthase subunit c [K02110]
  atpE_2 (GmarT_30730): ATP synthase subunit c [K02110]
  ppa (GmarT_48580): Inorganic pyrophosphatase [K01507; EC 3.6.1.1]
  ppk (GmarT_48760): Polyphosphate kinase [K00937; EC 2.7.4.1]
  GmarT_04120: Polyphosphate kinase 2 (PPK2) [K22468; EC 2.7.4.34]

This pathway is Oxidative phosphorylation - Gimesia maris.
KEGG pathway gmr00190
Class: Metabolism > Energy metabolism

Modules complete in this genome:
  Cytochrome c oxidase, prokaryotes (M00155)
  F-type ATPase, prokaryotes and chloroplasts (M00157)
